Organism: Saezia sanguinis. Proteins placed by automatic annotation (unreviewed entries).

Sub-pathway: pyridoxal 5'-phosphate from pyridoxine 5'-phosphate
Step 1 of 1: pyridoxal 5'-phosphate synthase (EC 1.4.3.5). Genes: pdxH (CUZ56_01615, A0A433SDJ5)
  pyridoxine 5'-phosphate + O2 = pyridoxal 5'-phosphate + H2O2 [RHEA:15149]
  pyridoxamine 5'-phosphate + O2 + H2O = pyridoxal 5'-phosphate + H2O2 + NH4(+) [RHEA:15817]

Pathway: pyridoxal 5'-phosphate salvage (cofactor metabolism) in Saezia sanguinis.
